# Pantothenate and CoA biosynthesis - Saimiri boliviensis boliviensis (Bolivian squirrel monkey)
KEGG pathway sbq00770
Organism: Saimiri boliviensis boliviensis (Bolivian squirrel monkey) (Eukaryotes > Animals > Mammals > Primates)
The steps and any description are KEGG's general ones. This genome's genes are matched to them by orthology.
Class: Metabolism > Metabolism of cofactors and vitamins

[Coenzyme A biosynthesis, pantothenate => CoA (module M00120, complete in this genome)]
Step 1: Pantothenate => D-4'-Phosphopantothenate. ATP + Pantothenate <=> ADP + D-4'-Phosphopantothenate (R03018, EC 2.7.1.33). Catalysed by type II pantothenate kinase: PANK1 (101031203), 101049443, PANK3 (101053770).
Step 2: D-4'-Phosphopantothenate => (R)-4'-Phosphopantothenoyl-L-cysteine. ATP + D-4'-Phosphopantothenate + L-Cysteine <=> AMP + Diphosphate + (R)-4'-Phosphopantothenoyl-L-cysteine (R04230, EC 6.3.2.51). Catalysed by phosphopantothenate---cysteine ligase (ATP): PPCS (101027483).
Step 3: (R)-4'-Phosphopantothenoyl-L-cysteine => Pantetheine 4'-phosphate. (R)-4'-Phosphopantothenoyl-L-cysteine <=> Pantetheine 4'-phosphate + CO2 (R03269, EC 4.1.1.36). Catalysed by phosphopantothenoylcysteine decarboxylase: PPCDC (101034103).
Step 4: Pantetheine 4'-phosphate <=> Dephospho-CoA. ATP + Pantetheine 4'-phosphate <=> Diphosphate + Dephospho-CoA (R03035, EC 2.7.7.3). Catalysed by phosphopantetheine adenylyltransferase / dephospho-CoA kinase: COASY (101039046).
Step 5: Dephospho-CoA => CoA. ATP + Dephospho-CoA <=> ADP + CoA (R00130, EC 2.7.1.24). Catalysed by phosphopantetheine adenylyltransferase / dephospho-CoA kinase: COASY.

[Pyrimidine degradation, uracil => beta-alanine, thymine => 3-aminoisobutanoate (module M00046, complete in this genome)]
Step 1: Uracil <=> 5,6-Dihydrouracil. 5,6-Dihydrouracil + NADP+ <=> Uracil + NADPH + H+ (R00978, EC 1.3.1.2). Catalysed by dihydropyrimidine dehydrogenase (NADP+): DPYD (101050776).
Step 2: 5,6-Dihydrouracil => 3-Ureidopropionate. 5,6-Dihydrouracil + H2O <=> 3-Ureidopropionate (R02269, EC 3.5.2.2). Catalysed by dihydropyrimidinase: DPYS (101051866).
Step 3: 3-Ureidopropionate => beta-Alanine. 3-Ureidopropionate + H2O <=> beta-Alanine + CO2 + Ammonia (R00905, EC 3.5.1.6). Catalysed by beta-ureidopropionase: UPB1 (101041285).
Step 4: New starting compound: Thymine => (R)-5,6-Dihydrothymine. (R)-5,6-Dihydrothymine + NADP+ <=> Thymine + NADPH + H+ (R01415, EC 1.3.1.2). Catalysed by dihydropyrimidine dehydrogenase (NADP+): DPYD.
Step 5: (R)-5,6-Dihydrothymine => (R)-3-Ureidoisobutyrate. (R)-5,6-Dihydrothymine + H2O <=> (R)-3-Ureidoisobutyrate (R03055, EC 3.5.2.2). Catalysed by dihydropyrimidinase: DPYS.
Step 6: (R)-3-Ureidoisobutyrate => (R)-3-Amino-2-methylpropanoate. (R)-3-Ureidoisobutyrate + H2O <=> (R)-3-Amino-2-methylpropanoate + CO2 + Ammonia (R04666, EC 3.5.1.6). Catalysed by beta-ureidopropionase: UPB1.

[Further reactions]
  L-Valine <=> 3-Methyl-2-oxobutanoic acid. L-Valine + 2-Oxoglutarate <=> 3-Methyl-2-oxobutanoic acid + L-Glutamate (R01214, EC 2.6.1.42). Catalysed by branched-chain amino acid aminotransferase: BCAT2 (101038408), BCAT1 (101045459).
  L-Aspartate => beta-Alanine. L-Aspartate <=> beta-Alanine + CO2 (R00489, EC 4.1.1.11). Catalysed by sulfinoalanine decarboxylase / aspartate 1-decarboxylase: GADL1 (101044432), CSAD (101051872).
  3-Aminopropanal => beta-Alanine. 3-Aminopropanal + NAD+ + H2O <=> beta-Alanine + NADH + H+ (R00904, EC 1.2.1.3). Catalysed by aldehyde dehydrogenase (NAD+): ALDH16A1 (101041297), ALDH2 (101047165), ALDH1B1 (101051338), ALDH3A2 (101052360).
  Pantetheine 4'-phosphate <=> Dephospho-CoA. Dephospho-CoA + H2O <=> Pantetheine 4'-phosphate + AMP (R03036, EC 3.6.1.9). Catalysed by ectonucleotide pyrophosphatase/phosphodiesterase family member 1/3: ENPP1 (101030013), ENPP3 (101038670).
  CoA + Apo-[acyl-carrier protein] => Acyl-carrier protein + Adenosine 3',5'-bisphosphate. CoA + Apo-[acyl-carrier protein] <=> Adenosine 3',5'-bisphosphate + Acyl-carrier protein (R01625, EC 2.7.8.-). Catalysed by 4'-phosphopantetheinyl transferase: AASDHPPT (101046068).
  Pantetheine => Pantetheine 4'-phosphate. ATP + Pantetheine <=> ADP + Pantetheine 4'-phosphate (R02971, EC 2.7.1.33). Catalysed by type II pantothenate kinase: PANK1, 101049443, PANK3.
  Pantetheine => Pantothenate. Pantetheine + H2O <=> Pantothenate + Cysteamine (R02973, EC 3.5.1.92). Catalysed by pantetheine hydrolase: 101042912, VNN1 (101043241).
  N-((R)-Pantothenoyl)-L-cysteine => (R)-4'-Phosphopantothenoyl-L-cysteine. ATP + N-((R)-Pantothenoyl)-L-cysteine <=> ADP + (R)-4'-Phosphopantothenoyl-L-cysteine (R04391, EC 2.7.1.33). Catalysed by type II pantothenate kinase: PANK1, 101049443, PANK3.

[Modules complete in this genome]
  Pyrimidine degradation, uracil => beta-alanine, thymine => 3-aminoisobutanoate (M00046)
  Coenzyme A biosynthesis, pantothenate => CoA (M00120)
